Pathway: Pantothenate and CoA biosynthesis - Thermomonas brevis
KEGG pathway tbv00770
Organism: Thermomonas brevis (Prokaryotes > Bacteria > other Gammaproteobacteria > Thermomonas)
Derived from the reference map by orthology, which does not show that the pathway is active here.
Class: Metabolism > Metabolism of cofactors and vitamins

[Pantothenate biosynthesis, valine/L-aspartate => pantothenate (module M00119, partly present)]
1. L-Valine <=> 3-Methyl-2-oxobutanoic acid. L-Valine + 2-Oxoglutarate <=> 3-Methyl-2-oxobutanoic acid + L-Glutamate (R01214, EC 2.6.1.42). Catalysed by branched-chain amino acid aminotransferase: H9L17_11420.
2. 3-Methyl-2-oxobutanoic acid => 2-Dehydropantoate. 5,10-Methylenetetrahydrofolate + 3-Methyl-2-oxobutanoic acid + H2O <=> Tetrahydrofolate + 2-Dehydropantoate (R01226, EC 2.1.2.11). Catalysed by 3-methyl-2-oxobutanoate hydroxymethyltransferase: panB (H9L17_02765).
3. 2-Dehydropantoate <=> (R)-Pantoate. Reaction R02472. No gene is listed for this step.
4. New starting compound: L-Aspartate => beta-Alanine. L-Aspartate <=> beta-Alanine + CO2 (R00489, EC 4.1.1.11). Catalysed by aspartate 1-decarboxylase: H9L17_02755.
5. (R)-Pantoate + beta-Alanine => Pantothenate. ATP + (R)-Pantoate + beta-Alanine <=> AMP + Diphosphate + Pantothenate (R02473, EC 6.3.2.1). Catalysed by pantoate--beta-alanine ligase: H9L17_02760.

[Coenzyme A biosynthesis, pantothenate => CoA (module M00120, partly present)]
1. Pantothenate => D-4'-Phosphopantothenate. ATP + Pantothenate <=> ADP + D-4'-Phosphopantothenate (R03018, EC 2.7.1.33). Catalysed by type III pantothenate kinase: H9L17_09715.
2. D-4'-Phosphopantothenate => (R)-4'-Phosphopantothenoyl-L-cysteine. Reaction R04230 or R04231. No gene is listed for this step.
3. (R)-4'-Phosphopantothenoyl-L-cysteine => Pantetheine 4'-phosphate. Reaction R03269. No gene is listed for this step.
4. Pantetheine 4'-phosphate <=> Dephospho-CoA. ATP + Pantetheine 4'-phosphate <=> Diphosphate + Dephospho-CoA (R03035, EC 2.7.7.3). Catalysed by pantetheine-phosphate adenylyltransferase: coaD (H9L17_03245).
5. Dephospho-CoA => CoA. ATP + Dephospho-CoA <=> ADP + CoA (R00130, EC 2.7.1.24). Catalysed by dephospho-CoA kinase: H9L17_10760.

[Further reactions]
* Pantetheine 4'-phosphate <=> Dephospho-CoA. Dephospho-CoA + H2O <=> Pantetheine 4'-phosphate + AMP (R03036, EC 3.6.1.9). Catalysed by nucleoside triphosphate diphosphatase: mazG (H9L17_11645).
* CoA + Apo-[acyl-carrier protein] => Acyl-carrier protein + Adenosine 3',5'-bisphosphate. CoA + Apo-[acyl-carrier protein] <=> Adenosine 3',5'-bisphosphate + Acyl-carrier protein (R01625, EC 2.7.8.-). Catalysed by 4'-phosphopantetheinyl transferase: H9L17_14990.
* Acyl-carrier protein => Pantetheine 4'-phosphate + Apo-[acyl-carrier protein]. Acyl-carrier protein + H2O <=> Pantetheine 4'-phosphate + Apo-[acyl-carrier protein] (R01623, EC 3.1.4.14). Catalysed by acyl carrier protein phosphodiesterase: H9L17_05985.
* Pyruvate => (S)-2-Acetolactate. (S)-2-Acetolactate + CO2 <=> 2 Pyruvate (R00226, EC 2.2.1.6). Catalysed by acetolactate synthase I/II/III large subunit: H9L17_06415, H9L17_02230; acetolactate synthase II small subunit: H9L17_06420.
* (S)-2-Acetolactate => (R)-2,3-Dihydroxy-3-methylbutanoate. (R)-2,3-Dihydroxy-3-methylbutanoate + NADP+ <=> (S)-2-Acetolactate + NADPH + H+ (R04439, EC 1.1.1.86). Catalysed by ketol-acid reductoisomerase: ilvC (H9L17_06410).
* (R)-2,3-Dihydroxy-3-methylbutanoate => 3-Methyl-2-oxobutanoic acid. (R)-2,3-Dihydroxy-3-methylbutanoate <=> 3-Methyl-2-oxobutanoic acid + H2O (R04441, EC 4.2.1.9). Catalysed by dihydroxy-acid dehydratase: ilvD (H9L17_06405).
* Pantetheine => Pantetheine 4'-phosphate. ATP + Pantetheine <=> ADP + Pantetheine 4'-phosphate (R02971, EC 2.7.1.33). Catalysed by type III pantothenate kinase: H9L17_09715.
* N-((R)-Pantothenoyl)-L-cysteine => (R)-4'-Phosphopantothenoyl-L-cysteine. ATP + N-((R)-Pantothenoyl)-L-cysteine <=> ADP + (R)-4'-Phosphopantothenoyl-L-cysteine (R04391, EC 2.7.1.33). Catalysed by type III pantothenate kinase: H9L17_09715.

[Modules complete in this genome]
* Valine/isoleucine biosynthesis, pyruvate => valine / 2-oxobutanoate => isoleucine (M00019)
